Lactobacillus parakefiri strain KR (Tjmoutinho/Lactobacillus): Glycerophospholipid metabolism
Organism: Lentilactobacillus parakefiri
9 reactions and 11 genes.
The model file names no subsystems; reactions are grouped by the subsystem or pathway that their identifiers have in BiGG, VMH, KEGG or MetaCyc, so a group may be only a fragment of its pathway.

reaction | equation | compartment | EC | gene rule | PMID
rxn00758_c: sn-Glycero-3-phosphocholine glycerophosphohydrolase | H2O + Glycerophosphocholine -> H+ + Glycerol-3-phosphate + Choline | cytosol | 3.1.4.2, 3.1.4.46 | 152332_._5_._peg_._1726 or 152332_._5_._peg_._1791 or 152332_._5_._peg_._1800 or 152332_._5_._peg_._1847 or 152332_._5_._peg_._187 | -
rxn00612_c: sn-Glycerol-3-phosphate:NADP+ 2-oxidoreductase | NADP + Glycerol-3-phosphate <-> NADPH + H+ + Glycerone-phosphate | cytosol | 1.1.1.94 | 152332_._5_._peg_._383 or 152332_._5_._peg_._383 | -
rxn00611_c: sn-Glycerol-3-phosphate:NAD+ 2-oxidoreductase | NAD + Glycerol-3-phosphate <-> NADH + H+ + Glycerone-phosphate | cytosol | 1.1.1.8, 1.1.1.94 | 152332_._5_._peg_._383 or 152332_._5_._peg_._383 | -
rxn05919_c: Acyl-CoA:glycerone-phosphate O-acyltransferase | Glycerone-phosphate + Acyl-CoA <-> CoA + Acylglycerone phosphate | cytosol | 2.3.1.42 | 152332_._5_._peg_._1114 | -
rxn01073_c: sn-Glycero-3-phosphoethanolamine glycerophosphohydrolase | H2O + Glycerophosphoethanolamine <-> H+ + Glycerol-3-phosphate + Aminoethanol | cytosol | 3.1.4.2, 3.1.4.46 | 152332_._5_._peg_._1726 or 152332_._5_._peg_._1791 or 152332_._5_._peg_._1800 or 152332_._5_._peg_._1847 or 152332_._5_._peg_._187 | -
rxn00621_c: CTP:sn-glycerol-3-phosphate cytidylyltransferase | CTP + Glycerol-3-phosphate <-> PPi + CDPglycerol | cytosol | 2.7.7.39 | 152332_._5_._peg_._1466 | -
rxn00539_c: ethanolamine ammonia-lyase (acetaldehyde-forming) | Aminoethanol <-> NH3 + Acetaldehyde | cytosol | 4.3.1.7 | 152332_._5_._peg_._1349 | -
rxn00751_c: ATP:choline phosphotransferase | ATP + Choline <-> ADP + H+ + Phosphocholine | cytosol | 2.7.1.32 | 152332_._5_._peg_._2082 | -
rxn01479_c: CTP:ethanolamine-phosphate cytidylyltransferase | CTP + Phosphoethanolamine <-> PPi + CDPethanolamine | cytosol | 2.7.7.14 | 152332_._5_._peg_._18 | -